Organism: Paramagnetospirillum kuznetsovii. Proteins placed by automatic annotation (unreviewed entries).

Sub-pathway: UDP-alpha-D-glucuronate from UDP-alpha-D-glucose
Step 1 of 1: UDP-glucose 6-dehydrogenase (EC 1.1.1.22). Genes: CU669_03215 (A0A364P1G9)
  UDP-alpha-D-glucose + 2 NAD(+) + H2O = UDP-alpha-D-glucuronate + 2 NADH + 3 H(+) [RHEA:23596]

Pathway: UDP-alpha-D-glucuronate biosynthesis (nucleotide-sugar biosynthesis) in Paramagnetospirillum kuznetsovii.
